MapMan bin: Coenzyme metabolism > tetrahydrofolate metabolism > p-aminobenzoate biosynthesis
Species: Secale cereale
Database: MapMan bin assignment (PLAZA 5.0)
Identifier: 7.5.1
Parent bin: Coenzyme metabolism > tetrahydrofolate metabolism
Child terms with annotated genes: Coenzyme metabolism > tetrahydrofolate metabolism > p-aminobenzoate biosynthesis > aminodeoxychorismate synthase (1); Coenzyme metabolism > tetrahydrofolate metabolism > p-aminobenzoate biosynthesis > aminodeoxychorismate lyase (2)

Coenzyme metabolism > tetrahydrofolate metabolism > p-aminobenzoate biosynthesis > aminodeoxychorismate synthase (1):
GWHGASIY040620

Coenzyme metabolism > tetrahydrofolate metabolism > p-aminobenzoate biosynthesis > aminodeoxychorismate lyase (2):
GWHGASIY031652, GWHGASIY014558
